# RNA biosynthesis > transcriptional regulation > transcription factor (LIM)

Organism: Oryza sativa Japonica Group
Source: MapMan bin assignment (MapMan store resource 541)

Genes assigned to this bin (6):
- LOC4330114 (LIM domain-containing protein PLIM2b-like)
- LOC4336498 (LIM domain-containing protein PLIM2b-like)
- LOC4349048 (LIM domain-containing protein PLIM2b-like)
- LOC4340605 (uncharacterized LOC4340605)
- LOC4352321 (LIM domain-containing protein WLIM1)
- LOC4332355 (LIM domain-containing protein WLIM2a)

Identifier: 15.5.38
Parent bin: RNA biosynthesis > transcriptional regulation
